Amino sugar and nucleotide sugar metabolism - Orbus wheelerorum
KEGG pathway owh00520
Organism: Orbus wheelerorum (Prokaryotes > Bacteria > other Gammaproteobacteria > Orbus)
Derived from the reference map by orthology, which does not show that the pathway is active here.
Class: Metabolism > Glycan biosynthesis and metabolism

[UDP-MurNAc biosynthesis, Fru-6P => UDP-MurNAc (module M00995, complete in this genome)]
1. D-Fructose 6-phosphate => D-Glucosamine 6-phosphate. L-Glutamine + D-Fructose 6-phosphate <=> L-Glutamate + D-Glucosamine 6-phosphate (R00768, EC 2.6.1.16). Catalysed by glutamine---fructose-6-phosphate transaminase (isomerizing): glmS (RHO14_00240).
2. D-Glucosamine 6-phosphate <=> alpha-D-Glucosamine 1-phosphate. alpha-D-Glucosamine 1-phosphate <=> D-Glucosamine 6-phosphate (R02060, EC 5.4.2.10). Catalysed by phosphoglucosamine mutase: glmM (RHO14_11245).
3. alpha-D-Glucosamine 1-phosphate => N-Acetyl-alpha-D-glucosamine 1-phosphate. Acetyl-CoA + alpha-D-Glucosamine 1-phosphate <=> CoA + N-Acetyl-alpha-D-glucosamine 1-phosphate (R05332, EC 2.3.1.157). Catalysed by bifunctional UDP-N-acetylglucosamine pyrophosphorylase / glucosamine-1-phosphate N-acetyltransferase: glmU (RHO14_00245).
4. N-Acetyl-alpha-D-glucosamine 1-phosphate => UDP-N-acetyl-alpha-D-glucosamine. UTP + N-Acetyl-alpha-D-glucosamine 1-phosphate <=> Diphosphate + UDP-N-acetyl-alpha-D-glucosamine (R00416, EC 2.7.7.23). Catalysed by bifunctional UDP-N-acetylglucosamine pyrophosphorylase / glucosamine-1-phosphate N-acetyltransferase: glmU.
5. UDP-N-acetyl-alpha-D-glucosamine => UDP-N-acetyl-3-(1-carboxyvinyl)-D-glucosamine. Phosphoenolpyruvate + UDP-N-acetyl-alpha-D-glucosamine <=> UDP-N-acetyl-3-(1-carboxyvinyl)-D-glucosamine + Orthophosphate (R00660, EC 2.5.1.7). Catalysed by UDP-N-acetylglucosamine 1-carboxyvinyltransferase: murA (RHO14_02265).
6. UDP-N-acetyl-3-(1-carboxyvinyl)-D-glucosamine => UDP-N-acetylmuramate. UDP-N-acetylmuramate + NAD+ <=> UDP-N-acetyl-3-(1-carboxyvinyl)-D-glucosamine + NADH + H+ (R03191, EC 1.3.1.98). Catalysed by UDP-N-acetylmuramate dehydrogenase: murB (RHO14_03875). Alternatively: UDP-N-acetylmuramate + NADP+ <=> UDP-N-acetyl-3-(1-carboxyvinyl)-D-glucosamine + NADPH + H+ (R03192, EC 1.3.1.98). Catalysed by UDP-N-acetylmuramate dehydrogenase: murB.

[UDP-Glc biosynthesis, Glc => UDP-Glc (module M00549, complete in this genome)]
1. alpha-D-Glucose => alpha-D-Glucose 6-phosphate. ATP + alpha-D-Glucose <=> ADP + alpha-D-Glucose 6-phosphate (R01786, EC 2.7.1.2). Catalysed by glucokinase: RHO14_06350.
2. alpha-D-Glucose 6-phosphate <=> D-Glucose 1-phosphate. D-Glucose 1-phosphate <=> alpha-D-Glucose 6-phosphate (R00959, EC 5.4.2.2). Catalysed by phosphoglucomutase: pgm (RHO14_10795).
3. D-Glucose 1-phosphate <=> UDP-glucose. UTP + D-Glucose 1-phosphate <=> Diphosphate + UDP-glucose (R00289, EC 2.7.7.9). Catalysed by UTP--glucose-1-phosphate uridylyltransferase: galU (RHO14_10575).

[UDP-Galf biosynthesis, UDP-Glc => UDP-Galf (module M01004, complete in this genome)]
1. UDP-glucose <=> UDP-alpha-D-galactose (R00291, EC 5.1.3.2). Catalysed by UDP-glucose 4-epimerase: galE (RHO14_04530).
2. UDP-alpha-D-galactose <=> UDP-alpha-D-galactofuranose (R00505, EC 5.4.99.9). Catalysed by UDP-galactopyranose mutase: glf (RHO14_00580).

[Further reactions]
1,6-Anhydro-N-acetyl-beta-muramate => N-Acetylmuramic acid 6-phosphate. ATP + 1,6-Anhydro-N-acetyl-beta-muramate + H2O <=> ADP + N-Acetylmuramic acid 6-phosphate (R12755, EC 2.7.1.170). Catalysed by anhydro-N-acetylmuramic acid kinase: RHO14_00650.
N-Acetyl-D-glucosamine => N-Acetyl-D-glucosamine 6-phosphate. ATP + N-Acetyl-D-glucosamine <=> ADP + N-Acetyl-D-glucosamine 6-phosphate (R01201, EC 2.7.1.59). Catalysed by N-acetylglucosamine kinase: nagK (RHO14_04735).
D-Fructose 6-phosphate <=> D-Mannose 6-phosphate. D-Mannose 6-phosphate <=> D-Fructose 6-phosphate (R00772, EC 5.3.1.8). Catalysed by mannose-6-phosphate isomerase: manA (RHO14_09875).
D-Glucosamine 6-phosphate => D-Fructose 6-phosphate. D-Glucosamine 6-phosphate + H2O <=> D-Fructose 6-phosphate + Ammonia (R00765, EC 3.5.99.6). Catalysed by glucosamine-6-phosphate deaminase: nagB (RHO14_00415).
N-Acetyl-D-glucosamine 6-phosphate => D-Glucosamine 6-phosphate. N-Acetyl-D-glucosamine 6-phosphate + H2O <=> D-Glucosamine 6-phosphate + Acetate (R02059, EC 3.5.1.25). Catalysed by N-acetylglucosamine-6-phosphate deacetylase: nagA (RHO14_00420).
N-Acetyl-D-glucosamine => N-Acetyl-D-glucosamine 6-phosphate. Protein N(pi)-phospho-L-histidine + N-Acetyl-D-glucosamine <=> Protein histidine + N-Acetyl-D-glucosamine 6-phosphate (R05199, EC 2.7.1.193). Catalysed by sugar PTS system EIIA component: crr (RHO14_00950), RHO14_09575; N-acetylglucosamine PTS system EIICBA or EIICB component: nagE (RHO14_00410).
Chitobiose => N-Acetyl-D-glucosamine. Chitobiose + H2O <=> 2 N-Acetyl-D-glucosamine (R00022, EC 3.2.1.52). Catalysed by beta-N-acetylhexosaminidase: nagZ (RHO14_06255), RHO14_10615.
N-Acetylmuramic acid 6-phosphate <=> N-Acetyl-D-glucosamine 6-phosphate. (R)-Lactate + N-Acetyl-D-glucosamine 6-phosphate <=> N-Acetylmuramic acid 6-phosphate + H2O (R08555, EC 4.2.1.126). Catalysed by N-acetylmuramic acid 6-phosphate etherase: murQ (RHO14_10595).
N-Acetylmuramate => N-Acetylmuramic acid 6-phosphate. N-Acetylmuramate + Protein N(pi)-phospho-L-histidine <=> N-Acetylmuramic acid 6-phosphate + Protein histidine (R08559, EC 2.7.1.192). Catalysed by sugar PTS system EIIA component: crr, RHO14_09575; N-acetylmuramic acid PTS system EIICB component: murP (RHO14_10590).
alpha-D-Glucose 6-phosphate <=> beta-D-Fructose 6-phosphate (R02740, EC 5.3.1.9). Catalysed by glucose-6-phosphate isomerase: pgi (RHO14_00945).
alpha-D-Glucose 6-phosphate <=> D-Fructose 6-phosphate (R13199, EC 5.3.1.9). Catalysed by glucose-6-phosphate isomerase: pgi.
UDP-L-arabinose <=> UDP-L-arabinofuranose (R09009, EC 5.4.99.9). Catalysed by UDP-galactopyranose mutase: glf.
D-Mannose => D-Mannose 6-phosphate. Protein N(pi)-phospho-L-histidine + D-Mannose <=> Protein histidine + D-Mannose 6-phosphate (R02630, EC 2.7.1.191). Catalysed by mannose PTS system EIIA component: RHO14_00555; mannose PTS system EIIAB component: RHO14_09855; mannose PTS system EIIC component: RHO14_09860; mannose PTS system EIID component: RHO14_09865.
D-Fructose => D-Fructose 6-phosphate. ATP + D-Fructose <=> ADP + D-Fructose 6-phosphate (R00760, EC 2.7.1.4). Catalysed by fructokinase: RHO14_08500, RHO14_08985.
D-Glucose => alpha-D-Glucose 6-phosphate. Protein N(pi)-phospho-L-histidine + D-Glucose <=> Protein histidine + alpha-D-Glucose 6-phosphate (R02738, EC 2.7.1.199). Catalysed by sugar PTS system EIIA component: crr, RHO14_09575; maltose/glucose PTS system EIICB component: malX (RHO14_01025), RHO14_07250.
N-Acetyl-D-galactosamine => N-Acetyl-D-galactosamine 6-phosphate. N-Acetyl-D-galactosamine + Protein N(pi)-phospho-L-histidine <=> N-Acetyl-D-galactosamine 6-phosphate + Protein histidine (R08366, EC 2.7.1.-). Catalysed by N-acetylgalactosamine PTS system EIIA component: agaF (RHO14_05345); N-acetylgalactosamine PTS system EIIB component: agaV (RHO14_05330); N-acetylgalactosamine PTS system EIIC component: agaW (RHO14_05335); N-acetylgalactosamine PTS system EIID component: RHO14_05340.
N-Acetyl-D-galactosamine 6-phosphate => D-Galactosamine 6-phosphate. N-Acetyl-D-galactosamine 6-phosphate + H2O <=> D-Galactosamine 6-phosphate + Acetate (R05168, EC 3.5.1.-). Catalysed by N-acetylgalactosamine-6-phosphate deacetylase: nagA (RHO14_05350).
D-Galactosamine => D-Galactosamine 6-phosphate. D-Galactosamine + Protein N(pi)-phospho-L-histidine <=> D-Galactosamine 6-phosphate + Protein histidine (R08367, EC 2.7.1.-). Catalysed by N-acetylgalactosamine PTS system EIIA component: agaF.

[Modules complete in this genome]
UDP-Glc biosynthesis, Glc => UDP-Glc (M00549)
UDP-GlcNAc biosynthesis, prokaryotes, Fru-6P => UDP-GlcNAc (M00909)
UDP-MurNAc biosynthesis, Fru-6P => UDP-MurNAc (M00995)
UDP-Galf biosynthesis, UDP-Glc => UDP-Galf (M01004)
